7-cyano-7-deazaguanine biosynthesis in Prochlorothrix hollandica PCC 9006 = CALU 1027

Class: Purine metabolism. Proteins placed by automatic annotation (unreviewed entries).

Member: 6-carboxytetrahydropterin synthase (EC 4.1.2.50). Genes: PROH_12640 (A0A0M2PXY8), PROH_03020 (A0A0M2PY42)
  7,8-dihydroneopterin 3'-triphosphate + H2O = 6-carboxy-5,6,7,8-tetrahydropterin + triphosphate + acetaldehyde + 2 H(+) [RHEA:27966]
Member: 7-carboxy-7-deazaguanine synthase (EC 4.3.99.3). Genes: queE (PROH_03025, A0A0M2Q448)
  6-carboxy-5,6,7,8-tetrahydropterin + H(+) = 7-carboxy-7-carbaguanine + NH4(+) [RHEA:27974]
Member: 7-cyano-7-deazaguanine synthase (EC 6.3.4.20). Genes: queC (PROH_03035, A0A0M2PZ01)
  7-carboxy-7-carbaguanine + NH4(+) + 2 ATP = 7-cyano-7-carbaguanine + 2 AMP + 2 diphosphate + 2 H(+) [RHEA:27982]
